Aliivibrio_sp__A13_bc59__testmultiplegenomes_RAST_fbamodel_SEED_model (TheMEMOLab/SalmonMicrobialGenomeAtlas_SMGA): Alanine, aspartate and glutamate metabolism
Organism: Aliivibrio sp.
20 reactions and 28 genes.
The model file names no subsystems; reactions are grouped by the subsystem or pathway that their identifiers have in BiGG, VMH, KEGG or MetaCyc, so a group may be only a fragment of its pathway.

1. L-Alanine:glyoxylate aminotransferase, EC 2.6.1.44
   L-Alanine + Glyoxalate <-> Pyruvate + Glycine  (cytosol_0)
   Genes: Aliivibrio_sp._A13_bc59__testmultiplegenomes.RAST.CDS.1969

2. L-Alanine:2-oxoglutarate aminotransferase, EC 2.6.1.2
   2-Oxoglutarate + L-Alanine <-> Pyruvate + L-Glutamate  (cytosol_0)
   Genes: Aliivibrio_sp._A13_bc59__testmultiplegenomes.RAST.CDS.1411

3. L-Alanine:NAD+ oxidoreductase (deaminating), EC 1.4.1.1
   H2O + NAD + L-Alanine <-> NADH + NH3 + Pyruvate + H+  (cytosol_0)
   Genes: Aliivibrio_sp._A13_bc59__testmultiplegenomes.RAST.CDS.483

4. L glutamine D fructose 6 phosphate isomerase deaminating, EC 2.6.1.16
   L-Glutamine + D-fructose-6-phosphate <-> L-Glutamate + D-Glucosamine phosphate  (cytosol_0)
   Genes: Aliivibrio_sp._A13_bc59__testmultiplegenomes.RAST.CDS.2114

5. L-Glutamate:NAD+ oxidoreductase (deaminating), EC 1.4.1.2, 1.4.1.3, 1.4.1.4
   H2O + NAD + L-Glutamate <-> NADH + NH3 + 2-Oxoglutarate + H+  (cytosol_0)
   Genes: Aliivibrio_sp._A13_bc59__testmultiplegenomes.RAST.CDS.915

6. L-Glutamate:NADP+ oxidoreductase (deaminating), EC 1.4.1.3, 1.4.1.4
   H2O + NADP + L-Glutamate <-> NADPH + NH3 + 2-Oxoglutarate + H+  (cytosol_0)
   Genes: (Aliivibrio_sp._A13_bc59__testmultiplegenomes.RAST.CDS.1843 or Aliivibrio_sp._A13_bc59__testmultiplegenomes.RAST.CDS.1220 or Aliivibrio_sp._A13_bc59__testmultiplegenomes.RAST.CDS.744) or Aliivibrio_sp._A13_bc59__testmultiplegenomes.RAST.CDS.1844

7. L-Aspartate:2-oxoglutarate aminotransferase, EC 2.6.1.1
   2-Oxoglutarate + L-Aspartate <-> L-Glutamate + Oxaloacetate  (cytosol_0)
   Genes: Aliivibrio_sp._A13_bc59__testmultiplegenomes.RAST.CDS.2955 or (Aliivibrio_sp._A13_bc59__testmultiplegenomes.RAST.CDS.3607 or Aliivibrio_sp._A13_bc59__testmultiplegenomes.RAST.CDS.1143)

8. L-Glutamate:ammonia ligase (ADP-forming), EC 6.3.1.2
   ATP + NH3 + L-Glutamate -> ADP + Phosphate + L-Glutamine + H+  (cytosol_0)
   Genes: Aliivibrio_sp._A13_bc59__testmultiplegenomes.RAST.CDS.2412

9. L-aspartate:L-glutamine amido-ligase (AMP-forming), EC 6.3.5.4
   H2O + ATP + L-Aspartate + L-Glutamine -> PPi + AMP + L-Glutamate + 2 H+ + L-Asparagine  (cytosol_0)
   Genes: Aliivibrio_sp._A13_bc59__testmultiplegenomes.RAST.CDS.377

10. L glutamate 1 carboxy lyase 4 aminobutanoate forming, EC 4.1.1.15
   L-Glutamate + H+ -> CO2 + GABA  (cytosol_0)
   Genes: Aliivibrio_sp._A13_bc59__testmultiplegenomes.RAST.CDS.652 or Aliivibrio_sp._A13_bc59__testmultiplegenomes.RAST.CDS.472

11. L-Glutamate:NADP+ oxidoreductase (transaminating), EC 1.4.1.13
   NADP + 2 L-Glutamate <-> NADPH + 2-Oxoglutarate + L-Glutamine + H+  (cytosol_0)
   Genes: (Aliivibrio_sp._A13_bc59__testmultiplegenomes.RAST.CDS.744 or Aliivibrio_sp._A13_bc59__testmultiplegenomes.RAST.CDS.1843 or Aliivibrio_sp._A13_bc59__testmultiplegenomes.RAST.CDS.1220) and Aliivibrio_sp._A13_bc59__testmultiplegenomes.RAST.CDS.1844

12. L-Glutamine amidohydrolase, EC 3.5.1.2, 3.5.1.38, 6.3.5.4
   H2O + L-Glutamine -> NH3 + L-Glutamate  (cytosol_0)
   Genes: Aliivibrio_sp._A13_bc59__testmultiplegenomes.RAST.CDS.1882 or Aliivibrio_sp._A13_bc59__testmultiplegenomes.RAST.CDS.32 or Aliivibrio_sp._A13_bc59__testmultiplegenomes.RAST.CDS.31

13. S 1 pyrroline 5 carboxylate NADP plus oxidoreductase, EC 1.5.1.12
   2 H2O + NADP + 1-Pyrroline-5-carboxylate <-> NADPH + L-Glutamate + H+  (cytosol_0)
   Genes: Aliivibrio_sp._A13_bc59__testmultiplegenomes.RAST.CDS.2905

14. L-Asparagine amidohydrolase, EC 3.5.1.1, 3.5.1.38
   H2O + L-Asparagine -> NH3 + L-Aspartate  (cytosol_0)
   Genes: Aliivibrio_sp._A13_bc59__testmultiplegenomes.RAST.CDS.1378

15. L-Aspartic acid:oxygen oxidoreductase (deaminating), EC 1.4.3.16, 1.4.3.2
   H2O + O2 + L-Aspartate -> NH3 + H2O2 + Oxaloacetate  (cytosol_0)
   Genes: Aliivibrio_sp._A13_bc59__testmultiplegenomes.RAST.CDS.1814

16. aspartate racemase, EC 5.1.1.13
   L-Aspartate <-> D-Aspartate  (cytosol_0)
   Genes: Aliivibrio_sp._A13_bc59__testmultiplegenomes.RAST.CDS.1226

17. L-Citrulline:L-aspartate ligase (AMP-forming), EC 6.3.4.5
   ATP + L-Aspartate + Citrulline -> PPi + AMP + 2 H+ + L-Argininosuccinate  (cytosol_0)
   Genes: Aliivibrio_sp._A13_bc59__testmultiplegenomes.RAST.CDS.2048

18. 2 Nomega L argininosuccinate arginine lyase fumarate forming, EC 4.3.2.1
   L-Argininosuccinate <-> L-Arginine + Fumarate  (cytosol_0)
   Genes: Aliivibrio_sp._A13_bc59__testmultiplegenomes.RAST.CDS.2047 or Aliivibrio_sp._A13_bc59__testmultiplegenomes.RAST.CDS.146

19. L-Aspartate ammonia-lyase, EC 3.5.1.38, 4.3.1.1
   L-Aspartate <-> NH3 + Fumarate  (cytosol_0)
   Genes: Aliivibrio_sp._A13_bc59__testmultiplegenomes.RAST.CDS.2099

20. Carbon dioxide ammonia ligase ADP forming carbamate phosphorylating, EC 6.3.4.16, 6.3.4.16-
   H2O + 2 ATP + CO2 + NH3 -> 2 ADP + Phosphate + 3 H+ + Carbamoylphosphate  (cytosol_0)
   Genes: Aliivibrio_sp._A13_bc59__testmultiplegenomes.RAST.CDS.1796

Genes: Aliivibrio_sp._A13_bc59__testmultiplegenomes.RAST.CDS.1814, Aliivibrio_sp._A13_bc59__testmultiplegenomes.RAST.CDS.377, Aliivibrio_sp._A13_bc59__testmultiplegenomes.RAST.CDS.1411, Aliivibrio_sp._A13_bc59__testmultiplegenomes.RAST.CDS.2047, Aliivibrio_sp._A13_bc59__testmultiplegenomes.RAST.CDS.146, Aliivibrio_sp._A13_bc59__testmultiplegenomes.RAST.CDS.1969, Aliivibrio_sp._A13_bc59__testmultiplegenomes.RAST.CDS.2114, Aliivibrio_sp._A13_bc59__testmultiplegenomes.RAST.CDS.915, Aliivibrio_sp._A13_bc59__testmultiplegenomes.RAST.CDS.1226, Aliivibrio_sp._A13_bc59__testmultiplegenomes.RAST.CDS.2412, Aliivibrio_sp._A13_bc59__testmultiplegenomes.RAST.CDS.1796, Aliivibrio_sp._A13_bc59__testmultiplegenomes.RAST.CDS.1882, Aliivibrio_sp._A13_bc59__testmultiplegenomes.RAST.CDS.32, Aliivibrio_sp._A13_bc59__testmultiplegenomes.RAST.CDS.31, Aliivibrio_sp._A13_bc59__testmultiplegenomes.RAST.CDS.1843, Aliivibrio_sp._A13_bc59__testmultiplegenomes.RAST.CDS.1220, Aliivibrio_sp._A13_bc59__testmultiplegenomes.RAST.CDS.744, Aliivibrio_sp._A13_bc59__testmultiplegenomes.RAST.CDS.1844, Aliivibrio_sp._A13_bc59__testmultiplegenomes.RAST.CDS.483, Aliivibrio_sp._A13_bc59__testmultiplegenomes.RAST.CDS.2955, Aliivibrio_sp._A13_bc59__testmultiplegenomes.RAST.CDS.3607, Aliivibrio_sp._A13_bc59__testmultiplegenomes.RAST.CDS.1143, Aliivibrio_sp._A13_bc59__testmultiplegenomes.RAST.CDS.652, Aliivibrio_sp._A13_bc59__testmultiplegenomes.RAST.CDS.472, Aliivibrio_sp._A13_bc59__testmultiplegenomes.RAST.CDS.2048, Aliivibrio_sp._A13_bc59__testmultiplegenomes.RAST.CDS.1378, Aliivibrio_sp._A13_bc59__testmultiplegenomes.RAST.CDS.2099, Aliivibrio_sp._A13_bc59__testmultiplegenomes.RAST.CDS.2905